Protoporphyrin-IX biosynthesis in Trichoderma reesei QM6a

Class: Porphyrin-containing compound metabolism. Proteins placed by automatic annotation (unreviewed entries).

Sub-pathway: 5-aminolevulinate from glycine
Step 1 of 1: 5-aminolevulinate synthase (EC 2.3.1.37). Genes: TRIREDRAFT_57947 (G0RD20)
  succinyl-CoA + glycine + H(+) = 5-aminolevulinate + CO2 + CoA [RHEA:12921]

Sub-pathway: coproporphyrinogen-III from 5-aminolevulinate
Step 1 of 4: porphobilinogen synthase (EC 4.2.1.24). Genes: TRIREDRAFT_119954 (G0R7L1)
  2 5-aminolevulinate = porphobilinogen + 2 H2O + H(+) [RHEA:24064]
Step 2 of 4: hydroxymethylbilane synthase (EC 2.5.1.61). Genes: TRIREDRAFT_3596 (G0RGW3), TRIREDRAFT_110890 (G0RT72)
  4 porphobilinogen + H2O = hydroxymethylbilane + 4 NH4(+) [RHEA:13185]
Step 4 of 4: uroporphyrinogen decarboxylase (EC 4.1.1.37). Genes: TRIREDRAFT_58073 (G0RD56)
  uroporphyrinogen III + 4 H(+) = coproporphyrinogen III + 4 CO2 [RHEA:19865]
  uroporphyrinogen I + 4 H(+) = coproporphyrinogen I + 4 CO2 [RHEA:31239]

Sub-pathway: protoporphyrin-IX from protoporphyrinogen-IX
Step 1 of 1: protoporphyrinogen oxidase (EC 1.3.3.4). Genes: TRIREDRAFT_57263 (G0RDP5)
  protoporphyrinogen IX + 3 O2 = protoporphyrin IX + 3 H2O2 [RHEA:25576]

Not placed at a step:
Other members. Genes: TRIREDRAFT_61153 (G0RHV3), TRIREDRAFT_123382 (G0RSB0)
